Organism: Paracoccus halophilus. Proteins placed by automatic annotation (unreviewed entries).

Member: glutathione gamma-glutamate hydrolase (EC 3.4.19.13); gamma-glutamyltransferase (EC 2.3.2.2). Genes: ggt (IT41_00620, A0A099F902)
  glutathione + H2O = L-cysteinylglycine + L-glutamate [RHEA:28807]
  an S-substituted glutathione + H2O = an S-substituted L-cysteinylglycine + L-glutamate [RHEA:59468]
  an N-terminal (5-L-glutamyl)-[peptide] + an alpha-amino acid = 5-L-glutamyl amino acid + an N-terminal L-alpha-aminoacyl-[peptide] [RHEA:23904]

Pathway: glutathione metabolism (sulfur metabolism) in Paracoccus halophilus.
